Propanoate degradation in Helicobacter mehlei

Class: Organic acid metabolism. Proteins placed by automatic annotation (unreviewed entries).

Member: aconitate hydratase (EC 4.2.1.3); 2-methylisocitrate dehydratase (EC 4.2.1.99). Genes: acnB (FNE76_02085, A0A553V1D3)
  citrate = D-threo-isocitrate [RHEA:10336]
  (2S,3R)-3-hydroxybutane-1,2,3-tricarboxylate = 2-methyl-cis-aconitate + H2O [RHEA:17941]
Member: methylisocitrate lyase (EC 4.1.3.30). Genes: prpB (FNE76_01115, A0A553V252)
  (2S,3R)-3-hydroxybutane-1,2,3-tricarboxylate = pyruvate + succinate [RHEA:16809]
Member: 2-methylcitrate dehydratase (EC 4.2.1.79). Genes: prpD (FNE76_01120, A0A553V2D8)
  (2S,3S)-2-methylcitrate = 2-methyl-cis-aconitate + H2O [RHEA:17725]
